Target: FGD3
Organism: Homo sapiens
Evidence: text mining, prediction, high-throughput screens or automatic expansion of pathway diagrams; not curated as such by hand
Identifier: Q5JSP0
Protein name: FYVE, RhoGEF and PH domain-containing protein 3

Text-mined or predicted regulation:
- Transcription factors without a cited paper, each regulates transcription of FGD3: ASCL1, ESRRA, NR2F1, STAT5B, TCF3, TERF1, USF2 [ReMap, DoRothEA confidence D]; CEBPA, CTCF, EGR1, ESR1, ETS1, FOS, FOXA1, STAT1, TFAP2C, TP53 [PAZAR, DoRothEA confidence D]; EP300 [ENCODE-distal]; GATA3 [ARACNe-GTEx, PAZAR, DoRothEA confidence D]; MAF [ARACNe-GTEx, ReMap, DoRothEA confidence C]; SETDB1 [ENCODE-proximal]